# Teichoic acid biosynthesis - Amycolatopsis rhabdoformis
KEGG pathway arhd00552
Organism: Amycolatopsis rhabdoformis (Prokaryotes > Bacteria > Actinomycetota > Amycolatopsis)
Projected from a reference pathway through KEGG orthologs, so not all of it need apply to this organism.
Only part of this genome's gene assignments is listed here.
Class: Metabolism > Glycan biosynthesis and metabolism

Reactions
di-trans,poly-cis-Undecaprenyl diphosphate => di-trans,poly-cis-Undecaprenyl phosphate. di-trans,poly-cis-Undecaprenyl diphosphate + H2O <=> di-trans,poly-cis-Undecaprenyl phosphate + Orthophosphate (R05627, EC 3.6.1.27). Catalysed by undecaprenyl-diphosphatase: VSH64_21615.
